Organism: Pantoea conspicua. Proteins placed by automatic annotation (unreviewed entries).

Member: aldose 1-epimerase (EC 5.1.3.3). Genes: HA41_02430 (A0A1X1C1U2)
  alpha-D-glucose = beta-D-glucose [RHEA:10264]

Pathway: hexose metabolism (carbohydrate metabolism) in Pantoea conspicua.
